RND1 GTPase cycle

Organism: Saccharomyces cerevisiae
Source: Reactome R-SCE-9696273

Inferred computationally, by protein orthology, from the curated human pathway; names of forms and residue numbers follow that pathway's proteins.

Parent pathway: RHO GTPase cycle

Evidence (PubMed): 31344837

Steps in order:

Reaction 1: RND1 binds GTP
Reaction: GTP [cytosol] + Homologues of RND1 [plasma membrane] → RND1:GTP [plasma membrane]
Where:
  Homologues of RND1 = any of RND1 (RHO1), RND1 (RHO2), RND1 (RHO3), RND1 (RHO4)
  RND1:GTP = complex of GTP, Homologues of RND1
Evidence (PubMed): 9531558
Leads to: step 2

Reaction 2: RND1 binds effectors
Reaction: RND1:GTP [plasma membrane] + RND1 effectors [cytosol] → RND1:GTP:RND1 effectors [plasma membrane]
Where:
  RND1 effectors = any of STI1, ALDH3A2-2 (HFD1), BUD2, RRAS2, TFRC(1-760) (VPS70), RTT10
  RND1:GTP:RND1 effectors = complex of RND1:GTP, RND1 effectors
Evidence (PubMed): 19103606, 11784792, 20811643, 31871319, 11940653, 10664463, 12842009, 15738000, 18996843, 24690281

Members (10): BUD2, HFD1, RAS2, RHO1, RHO2, RHO3, RHO4, RTT10, STI1, VPS70